Organism: Pipistrellus kuhlii. Proteins placed by automatic annotation (unreviewed entries).

Sub-pathway: protein N(6)-(lipoyl)lysine from lipoate
Step 2 of 2: lipoyl amidotransferase (EC 2.3.1.200). Genes: mPipKuh1_007604 (A0A7J7UTP4)
  N(6)-[(R)-lipoyl]-L-lysyl-[glycine-cleavage complex H protein] + L-lysyl-[lipoyl-carrier protein] = L-lysyl-[glycine-cleavage complex H protein] + N(6)-[(R)-lipoyl]-L-lysyl-[lipoyl-carrier protein] [RHEA:16413]
  (R)-lipoyl-5'-AMP + L-lysyl-[lipoyl-carrier protein] = N(6)-[(R)-lipoyl]-L-lysyl-[lipoyl-carrier protein] + AMP + 2 H(+) [RHEA:20473]

Pathway: protein lipoylation via exogenous pathway (protein modification) in Pipistrellus kuhlii.
